Energy Metabolism in Clostridium collagenovorans DSM 3089
Subsystem of EMBL GEMs Clostridium collagenovorans DSM 3089, a genome-scale metabolic model of Clostridium collagenovorans DSM 3089. It holds 7 reactions and 8 genes.
The model file names no subsystems; reactions are grouped by the subsystem or pathway that their identifiers have in BiGG, VMH, KEGG or MetaCyc, so a group may be only a fragment of its pathway.

1. Quinon:iron(III) oxidoreductase
   2 Fe3+ [extracellular space] + Ubiquinol [cytosol] => 2 Fe2+ [extracellular space] + 2 H+ [extracellular space] + Ubiquinone [cytosol]

2. NADH dehydrogenase
   3 H+ [cytosol] + NADH [cytosol] + Ubiquinone [cytosol] => NAD+ [cytosol] + 2 H+ [extracellular space] + Ubiquinol [cytosol]
   Genes: WP_072830364.1 or WP_072830429.1 or WP_072830431.1

3. Succinate dehydrogenase cytochrome b
   FADH2 + Ubiquinone => FAD + Ubiquinol  (cytosol)
   Genes: WP_072830012.1

4. Ferredoxin NADH linked hydrogenase
   3 H+ + NADH + Ferredoxin (reduced form 4:2) => 2 H2 + NAD+ + Ferredoxin (oxidized form 4:2)  (cytosol)
   Genes: WP_072830362.1 and WP_072830364.1 and WP_072830366.1

5. Ferredoxin NADPH linked hydrogenase
   2 H2 + NADP+ + Ferredoxin (oxidized form 4:2) <=> 3 H+ + NADPH + Ferredoxin (reduced form 4:2)  (cytosol)
   Genes: WP_072830362.1 and WP_072830364.1 and WP_072830366.1

6. Rubredoxin oxidoreductase
   NADH + 2 Rubredoxin oxidized => H+ + NAD+ + 2 Rubredoxin reduced  (cytosol)
   Genes: WP_072831163.1 and WP_072832020.1

7. Rubredoxin oxygen reductase
   4 H+ + O2 + 4 Rubredoxin reduced => 2 H2O + 4 Rubredoxin oxidized  (cytosol)